3-deoxy-D-manno-octulosonate biosynthesis in Leptobacterium flavescens

Class: Carbohydrate biosynthesis. Proteins placed by automatic annotation (unreviewed entries).

Sub-pathway: 3-deoxy-D-manno-octulosonate from D-ribulose 5-phosphate
Step 2 of 3: 3-deoxy-8-phosphooctulonate synthase (EC 2.5.1.55). Genes: kdsA (GWK08_17660, A0A6P0UQW9)
  D-arabinose 5-phosphate + phosphoenolpyruvate + H2O = 3-deoxy-alpha-D-manno-2-octulosonate-8-phosphate + phosphate [RHEA:14053]
